Pathway: Non-homologous end-joining - Tachysurus vachellii
KEGG pathway tvc03450
Organism: Tachysurus vachellii (Eukaryotes > Animals > Fishes > Siluriformes)
Derived from the reference map by orthology, which does not show that the pathway is active here.
Class: Genetic Information Processing > Replication and repair

Nonhomologous end joining (NHEJ) eliminates DNA double-strand breaks (DSBs) by direct ligation. NHEJ involves binding of the KU heterodimer to double-stranded DNA ends, recruitment of DNA-PKcs (MRX complex in yeast), processing of ends, and recruitment of the DNA ligase IV (LIG4)-XRCC4 complex, which brings about ligation. A recent study shows that bacteria accomplish NHEJ using just two proteins (Ku and DNA ligase), whereas eukaryotes require many factors. NHEJ repairs DSBs at all stages of the cell cycle, bringing about the ligation of two DNA DSBs without the need for sequence homology, and so is error-prone.

Genes:
  dntt (132847466): DNA nucleotidylexotransferase isoform X1 [K00977; EC 2.7.7.31]
  poll (132839696): DNA polymerase lambda isoform X1 [K03512; EC 2.7.7.7, 4.2.99.-]
  polm (132863027): DNA-directed DNA/RNA polymerase mu [K03513; EC 2.7.7.7]
  zgc:110269 (132843572): probable flap endonuclease 1 homolog isoform X1 [K04799; EC 3.1.-.-]
  fen1 (132846481): flap endonuclease 1 [K04799; EC 3.1.-.-]
  prkdc (132848405): DNA-dependent protein kinase catalytic subunit isoform X1 [K06642; EC 2.7.11.1]
  lig4 (132839582): DNA ligase 4 [K10777; EC 6.5.1.1]
  mre11a (132847689): double-strand break repair protein MRE11 [K10865]
  rad50 (132859521): DNA repair protein RAD50 [K10866; EC 3.6.-.-]
  xrcc6 (132838743): X-ray repair cross-complementing protein 6 [K10884]
  xrcc5 (132850367): X-ray repair cross-complementing protein 5 isoform X1 [K10885]
  xrcc4 (132863471): DNA repair protein XRCC4 [K10886]
  dclre1c (132858733): protein artemis isoform X1 [K10887; EC 3.1.-.-]
  nhej1 (132844728): non-homologous end-joining factor 1 isoform X1 [K10980]
